Organism: Mus musculus (translated from human by orthology)
Evidence: text mining, prediction, high-throughput screens or automatic expansion of pathway diagrams; not curated as such by hand

Text-mined or predicted regulation:
Phosphorylation at Ser1140 by Rock1 [KEA; PMID 17570479]; Rps6ka3 [KEA; PMID 17570479]

Target: Kcnh2
Identifier: O35219
Protein name: Voltage-gated inwardly rectifying potassium channel KCNH2